A KEGG organism pathway
Organism: Tomitella fengzijianii (Prokaryotes > Bacteria > Actinomycetota > Tomitella)
Derived from the reference map by orthology, which does not show that the pathway is active here.

[Genes]
- nth (FO059_02660): endonuclease III [K10773; EC 3.2.2.-, 4.2.99.18]
- FO059_10830: uracil-DNA glycosylase [K03648; EC 3.2.2.27]
- FO059_03025: A/G-specific adenine glycosylase [K03575; EC 3.2.2.31]
- FO059_11210: DNA-3-methyladenine glycosylase [K03652; EC 3.2.2.21]
- FO059_06300: Fpg/Nei family DNA glycosylase [K10563; EC 3.2.2.23, 4.2.99.18]
- mutM (FO059_10775): bifunctional DNA-formamidopyrimidine glycosylase/DNA-(apurinic or apyrimidinic site) lyase [K10563; EC 3.2.2.23, 4.2.99.18]
- FO059_13020: Fpg/Nei family DNA glycosylase [K05522; EC 3.2.2.-, 4.2.99.18]
- FO059_00425: DNA-3-methyladenine glycosylase I [K01246; EC 3.2.2.20]
- FO059_07910: uracil-DNA glycosylase [K21929; EC 3.2.2.27]
- xth (FO059_04490): exodeoxyribonuclease III [K01142; EC 3.1.11.2]
- xth (FO059_14910): exodeoxyribonuclease III [K01142; EC 3.1.11.2]
- polA (FO059_11400): DNA polymerase I [K02335; EC 2.7.7.7]
- ligA (FO059_11020): NAD-dependent DNA ligase LigA [K01972; EC 6.5.1.2]

Name of this pathway: Base excision repair - Tomitella fengzijianii
KEGG pathway toy03410
Class: Genetic Information Processing > Replication and repair
